Organism: Blastococcus aggregatus. Proteins placed by automatic annotation (unreviewed entries).

Member: glucose-1-phosphate adenylyltransferase (EC 2.7.7.27). Genes: glgC (SAMN05660748_0454, A0A285V1C2)
  alpha-D-glucose 1-phosphate + ATP + H(+) = ADP-alpha-D-glucose + diphosphate [RHEA:12120]
Member: maltokinase (EC 2.7.1.175). Genes: SAMN05660748_1433 (A0A285V3L3)
  D-maltose + ATP = alpha-maltose 1-phosphate + ADP + H(+) [RHEA:31915]
Other members. Genes: glgB (SAMN05660748_1434, A0A285V6R3)

Pathway: glycogen biosynthesis (glycan biosynthesis) in Blastococcus aggregatus.
